Valine, leucine and isoleucine biosynthesis - Tetraodon nigroviridis (spotted green pufferfish)
KEGG pathway tng00290
Organism: Tetraodon nigroviridis (spotted green pufferfish) (Eukaryotes > Animals > Fishes > other Teleostei)
Genes are placed on KEGG's reference pathway by orthology. The organism may not use every step.
Only part of this genome's gene assignments is listed here.
Class: Metabolism > Amino acid metabolism

[Reactions]
- 3-Methyl-2-oxobutanoic acid => L-Valine. L-Valine + 2-Oxoglutarate <=> 3-Methyl-2-oxobutanoic acid + L-Glutamate (R01214, EC 2.6.1.42). Catalysed by branched-chain amino acid aminotransferase: GSTEN00013301G001.
- (S)-3-Methyl-2-oxopentanoic acid => L-Isoleucine. L-Isoleucine + 2-Oxoglutarate <=> (S)-3-Methyl-2-oxopentanoic acid + L-Glutamate (R02199, EC 2.6.1.42). Catalysed by branched-chain amino acid aminotransferase: GSTEN00013301G001.
- L-Threonine => 2-Oxobutanoate. L-Threonine <=> 2-Oxobutanoate + Ammonia (R00996, EC 4.3.1.19). Catalysed by threonine dehydratase: GSTEN00031719G001; L-serine/L-threonine ammonia-lyase: GSTEN00004477G001, GSTEN00006485G001.
- L-Leucine <=> 4-Methyl-2-oxopentanoate. L-Leucine + 2-Oxoglutarate <=> 4-Methyl-2-oxopentanoate + L-Glutamate (R01090, EC 2.6.1.42). Catalysed by branched-chain amino acid aminotransferase: GSTEN00013301G001.
